Path2Models BMID000000141554: Novobiocin biosynthesis
Organism: Erwinia tasmaniensis Et1/99
2 reactions and 4 genes.
The model assigns no subsystems; reactions are grouped by the KEGG pathway of their KEGG reaction, so a group may be only a fragment of its pathway. Arrows are two-way because the pipeline did not curate directions.

1. L-tyrosine:2-oxoglutarate aminotransferase, EC 2.6.1.1, 2.6.1.5, 2.6.1.57, 2.6.1.9
   2-oxoglutarate + L-tyrosine zwitterion <=> 3-(4-hydroxyphenyl)pyruvate + L-glutamate  (intracellular)
   Genes: ETA_21260 or ETA_13540 or ETA_30910

2. Prephenate:NAD+ oxidoreductase(decarboxylating), EC 1.3.1.12, 1.3.1.43, 1.3.1.52
   prephenate + NAD(+) <=> NADH(2-) + CO(2) + 3-(4-hydroxyphenyl)pyruvate  (intracellular)
   Genes: ETA_26480

Genes: ETA_21260, ETA_13540, ETA_30910, ETA_26480